Organism: Winogradskyella thalassocola. Proteins placed by automatic annotation (unreviewed entries).

Member: starch synthase (EC 2.4.1.21). Genes: glgA (SAMN04489796_10873, A0A1G8ITA1)
  [(1->4)-alpha-D-glucosyl](n) + ADP-alpha-D-glucose = [(1->4)-alpha-D-glucosyl](n+1) + ADP + H(+) [RHEA:18189]
Other members. Genes: glgB (SAMN04489796_10875, A0A1G8ITN6)

Pathway: glycogen biosynthesis (glycan biosynthesis) in Winogradskyella thalassocola.
